MapMan bin: not assigned > not annotated (part 23 of 25)
Species: Solanum tuberosum
Database: MapMan bin assignment (Mercator4 v7, UniTato)
Identifier: 35.2
Parent bin: not assigned

Genes assigned to this bin, continued:
Soltu.DM.12G023740, Soltu.DM.12G023750, Soltu.DM.12G023760, Soltu.DM.12G023790, Soltu.DM.12G023820, Soltu.DM.12G023830, Soltu.DM.12G024020, Soltu.DM.12G024060, Soltu.DM.12G024070, Soltu.DM.12G024090, Soltu.DM.12G024100, Soltu.DM.12G024140, Soltu.DM.12G024150, Soltu.DM.12G024160, Soltu.DM.12G024190, Soltu.DM.12G024200, Soltu.DM.12G024210, Soltu.DM.12G024240, Soltu.DM.12G024250, Soltu.DM.12G024290, Soltu.DM.12G024300, Soltu.DM.12G024320, Soltu.DM.12G024340, Soltu.DM.12G024360, Soltu.DM.12G024390,
Soltu.DM.12G024400, Soltu.DM.12G024430, Soltu.DM.12G024440, Soltu.DM.12G024460, Soltu.DM.12G024470, Soltu.DM.12G024490, Soltu.DM.12G024500, Soltu.DM.12G024520, Soltu.DM.12G024580, Soltu.DM.12G024730, Soltu.DM.12G024750, Soltu.DM.12G024770, Soltu.DM.12G024850, Soltu.DM.12G024860, Soltu.DM.12G024890, Soltu.DM.12G024910, Soltu.DM.12G024920, Soltu.DM.12G024930, Soltu.DM.12G024940, Soltu.DM.12G024970, Soltu.DM.12G024980, Soltu.DM.12G025020, Soltu.DM.12G025180, Soltu.DM.12G025230, Soltu.DM.12G025270,
Soltu.DM.12G025300, Soltu.DM.12G025310, Soltu.DM.12G025320, Soltu.DM.12G025330, Soltu.DM.12G025340, Soltu.DM.12G025350, Soltu.DM.12G025360, Soltu.DM.12G025370, Soltu.DM.12G025400, Soltu.DM.12G025410, Soltu.DM.12G025420, Soltu.DM.12G025430, Soltu.DM.12G025440, Soltu.DM.12G025480, Soltu.DM.12G025510, Soltu.DM.12G025560, Soltu.DM.12G025570, Soltu.DM.12G025580, Soltu.DM.12G025730, Soltu.DM.12G025830, Soltu.DM.12G025860, Soltu.DM.12G025900, Soltu.DM.12G025910, Soltu.DM.12G025950, Soltu.DM.12G026020,
Soltu.DM.12G026060, Soltu.DM.12G026080, Soltu.DM.12G026110, Soltu.DM.12G026170, Soltu.DM.12G026180, Soltu.DM.12G026200, Soltu.DM.12G026210, Soltu.DM.12G026230, Soltu.DM.12G026250, Soltu.DM.12G026360, Soltu.DM.12G026370, Soltu.DM.12G026380, Soltu.DM.12G026430, Soltu.DM.12G026460, Soltu.DM.12G026510, Soltu.DM.12G026530, Soltu.DM.12G026550, Soltu.DM.12G026590, Soltu.DM.12G026610, Soltu.DM.12G026620, Soltu.DM.12G026630, Soltu.DM.12G026640, Soltu.DM.12G026650, Soltu.DM.12G026710, Soltu.DM.12G026730,
Soltu.DM.12G026740, Soltu.DM.12G026760, Soltu.DM.12G026770, Soltu.DM.12G026780, Soltu.DM.12G026790, Soltu.DM.12G026800, Soltu.DM.12G026810, Soltu.DM.12G026820, Soltu.DM.12G026830, Soltu.DM.12G026840, Soltu.DM.12G026850, Soltu.DM.12G026860, Soltu.DM.12G026870, Soltu.DM.12G026880, Soltu.DM.12G026890, Soltu.DM.12G026900, Soltu.DM.12G026910, Soltu.DM.12G026920, Soltu.DM.12G026930, Soltu.DM.12G026940, Soltu.DM.12G026950, Soltu.DM.12G026960, Soltu.DM.12G026970, Soltu.DM.12G026980, Soltu.DM.12G026990,
Soltu.DM.12G027000, Soltu.DM.12G027010, Soltu.DM.12G027020, Soltu.DM.12G027030, Soltu.DM.12G027040, Soltu.DM.12G027050, Soltu.DM.12G027060, Soltu.DM.12G027070, Soltu.DM.12G027080, Soltu.DM.12G027090, Soltu.DM.12G027120, Soltu.DM.12G027140, Soltu.DM.12G027150, Soltu.DM.12G027160, Soltu.DM.12G027170, Soltu.DM.12G027180, Soltu.DM.12G027230, Soltu.DM.12G027270, Soltu.DM.12G027300, Soltu.DM.12G027340, Soltu.DM.12G027430, Soltu.DM.12G027450, Soltu.DM.12G027460, Soltu.DM.12G027470, Soltu.DM.12G027480,
Soltu.DM.12G027490, Soltu.DM.12G027540, Soltu.DM.12G027550, Soltu.DM.12G027570, Soltu.DM.12G027580, Soltu.DM.12G027590, Soltu.DM.12G027600, Soltu.DM.12G027610, Soltu.DM.12G027620, Soltu.DM.12G027630, Soltu.DM.12G027640, Soltu.DM.12G027650, Soltu.DM.12G027660, Soltu.DM.12G027670, Soltu.DM.12G027680, Soltu.DM.12G027690, Soltu.DM.12G027710, Soltu.DM.12G027720, Soltu.DM.12G027790, Soltu.DM.12G027810, Soltu.DM.12G027840, Soltu.DM.12G027890, Soltu.DM.12G027910, Soltu.DM.12G027930, Soltu.DM.12G027950,
Soltu.DM.12G027970, Soltu.DM.12G027980, Soltu.DM.12G027990, Soltu.DM.12G028000, Soltu.DM.12G028010, Soltu.DM.12G028020, Soltu.DM.12G028030, Soltu.DM.12G028040, Soltu.DM.12G028050, Soltu.DM.12G028070, Soltu.DM.12G028080, Soltu.DM.12G028100, Soltu.DM.12G028110, Soltu.DM.12G028120, Soltu.DM.12G028130, Soltu.DM.12G028140, Soltu.DM.12G028150, Soltu.DM.12G028160, Soltu.DM.12G028170, Soltu.DM.12G028190, Soltu.DM.12G028200, Soltu.DM.12G028220, Soltu.DM.12G028230, Soltu.DM.12G028240, Soltu.DM.12G028250,
Soltu.DM.12G028270, Soltu.DM.12G028320, Soltu.DM.12G028360, Soltu.DM.12G028380, Soltu.DM.12G028410, Soltu.DM.12G028440, Soltu.DM.12G028470, Soltu.DM.12G028530, Soltu.DM.12G028590, Soltu.DM.12G028610, Soltu.DM.12G028630, Soltu.DM.12G028670, Soltu.DM.12G028690, Soltu.DM.12G028710, Soltu.DM.12G028760, Soltu.DM.12G028770, Soltu.DM.12G028780, Soltu.DM.12G028800, Soltu.DM.12G028810, Soltu.DM.12G028820, Soltu.DM.12G028850, Soltu.DM.12G028910, Soltu.DM.12G029010, Soltu.DM.12G029020, Soltu.DM.12G029030,
Soltu.DM.12G029040, Soltu.DM.12G029050, Soltu.DM.12G029060, Soltu.DM.12G029070, Soltu.DM.12G029090, Soltu.DM.12G029120, Soltu.DM.12G029130, Soltu.DM.12G029140, Soltu.DM.12G029150, Soltu.DM.12G029170, Soltu.DM.12G029180, Soltu.DM.12G029190, Soltu.DM.12G029200, Soltu.DM.12G029210, Soltu.DM.12G029220, Soltu.DM.12G029250, Soltu.DM.12G029260, Soltu.DM.12G029270, Soltu.DM.12G029280, Soltu.DM.12G029290, Soltu.DM.12G029300, Soltu.DM.12G029310, Soltu.DM.12G029320, Soltu.DM.12G029350, Soltu.DM.12G029360,
Soltu.DM.12G029390, Soltu.DM.12G029400, Soltu.DM.12G029420, Soltu.DM.12G029450, Soltu.DM.12G029460, Soltu.DM.12G029480, Soltu.DM.12G029490, Soltu.DM.12G029510, Soltu.DM.12G029520, Soltu.DM.12G029550, Soltu.DM.12G029580, Soltu.DM.12G029600, Soltu.DM.12G029630, Soltu.DM.12G029660, Soltu.DM.12G029670, Soltu.DM.12G029680, Soltu.DM.12G029690, Soltu.DM.12G029700, Soltu.DM.12G029720, Soltu.DM.12G029740, Soltu.DM.12G029760, Soltu.DM.12G029770, Soltu.DM.12G029790, Soltu.DM.12G029820, Soltu.DM.12G029840,
Soltu.DM.12G029860, Soltu.DM.12G029870, Soltu.DM.12G029880, Soltu.DM.12G029910, Soltu.DM.12G029950, Soltu.DM.12G029970, Soltu.DM.12G029980, Soltu.DM.12G029990, Soltu.DM.12G030030, Soltu.DM.12G030050, Soltu.DM.12G030070, Soltu.DM.12G030100, Soltu.DM.12G030140, Soltu.DM.12G030160, Soltu.DM.12G030170, Soltu.DM.12G030190, Soltu.DM.12G030220, Soltu.DM.12G030230, Soltu.DM.12G030240, Soltu.DM.S000010, Soltu.DM.S000020, Soltu.DM.S000030, Soltu.DM.S000040, Soltu.DM.S000050, Soltu.DM.S000070,
Soltu.DM.S000080, Soltu.DM.S000090, Soltu.DM.S000100, Soltu.DM.S000110, Soltu.DM.S000140, Soltu.DM.S000150, Soltu.DM.S000160, Soltu.DM.S000170, Soltu.DM.S000180, Soltu.DM.S000220, Soltu.DM.S000240, Soltu.DM.S000250, Soltu.DM.S000260, Soltu.DM.S000270, Soltu.DM.S000280, Soltu.DM.S000290, Soltu.DM.S000300, Soltu.DM.S000310, Soltu.DM.S000320, Soltu.DM.S000330, Soltu.DM.S000340, Soltu.DM.S000350, Soltu.DM.S000360, Soltu.DM.S000370, Soltu.DM.S000380,
Soltu.DM.S000390, Soltu.DM.S000400, Soltu.DM.S000410, Soltu.DM.S000430, Soltu.DM.S000440, Soltu.DM.S000450, Soltu.DM.S000460, Soltu.DM.S000470, Soltu.DM.S000480, Soltu.DM.S000490, Soltu.DM.S000500, Soltu.DM.S000510, Soltu.DM.S000520, Soltu.DM.S000530, Soltu.DM.S000540, Soltu.DM.S000550, Soltu.DM.S000560, Soltu.DM.S000570, Soltu.DM.S000580, Soltu.DM.S000590, Soltu.DM.S000600, Soltu.DM.S000610, Soltu.DM.S000620, Soltu.DM.S000630, Soltu.DM.S000640,
Soltu.DM.S000650, Soltu.DM.S000660, Soltu.DM.S000670, Soltu.DM.S000680, Soltu.DM.S000690, Soltu.DM.S000700, Soltu.DM.S000710, Soltu.DM.S000730, Soltu.DM.S000740, Soltu.DM.S000750, Soltu.DM.S000760, Soltu.DM.S000770, Soltu.DM.S000780, Soltu.DM.S000790, Soltu.DM.S000800, Soltu.DM.S000810, Soltu.DM.S000820, Soltu.DM.S000830, Soltu.DM.S000840, Soltu.DM.S000860, Soltu.DM.S000870, Soltu.DM.S000880, Soltu.DM.S000890, Soltu.DM.S000900, Soltu.DM.S000910,
Soltu.DM.S000920, Soltu.DM.S000930, Soltu.DM.S000940, Soltu.DM.S000950, Soltu.DM.S000960, Soltu.DM.S000970, Soltu.DM.S000980, Soltu.DM.S000990, Soltu.DM.S001000, Soltu.DM.S001010, Soltu.DM.S001030, Soltu.DM.S001040, Soltu.DM.S001050, Soltu.DM.S001060, Soltu.DM.S001070, Soltu.DM.S001080, Soltu.DM.S001090, Soltu.DM.S001110, Soltu.DM.S001120, Soltu.DM.S001130, Soltu.DM.S001140, Soltu.DM.S001150, Soltu.DM.S001160, Soltu.DM.S001170, Soltu.DM.S001180,
Soltu.DM.S001190, Soltu.DM.S001200, Soltu.DM.S001210, Soltu.DM.S001220, Soltu.DM.S001230, Soltu.DM.S001240, Soltu.DM.S001250, Soltu.DM.S001260, Soltu.DM.S001270, Soltu.DM.S001280, Soltu.DM.S001290, Soltu.DM.S001300, Soltu.DM.S001310, Soltu.DM.S001320, Soltu.DM.S001330, Soltu.DM.S001340, Soltu.DM.S001350, Soltu.DM.S001360, Soltu.DM.S001370, Soltu.DM.S001380, Soltu.DM.S001390, Soltu.DM.S001400, Soltu.DM.S001410, Soltu.DM.S001420, Soltu.DM.S001430,
Soltu.DM.S001440, Soltu.DM.S001450, Soltu.DM.S001460, Soltu.DM.S001470, Soltu.DM.S001480, Soltu.DM.S001490, Soltu.DM.S001500, Soltu.DM.S001510, Soltu.DM.S001530, Soltu.DM.S001540, Soltu.DM.S001550, Soltu.DM.S001560, Soltu.DM.S001570, Soltu.DM.S001580, Soltu.DM.S001590, Soltu.DM.S001600, Soltu.DM.S001610, Soltu.DM.S001620, Soltu.DM.S001630, Soltu.DM.S001640, Soltu.DM.S001650, Soltu.DM.S001660, Soltu.DM.S001670, Soltu.DM.S001680, Soltu.DM.S001690,
Soltu.DM.S001700, Soltu.DM.S001730, Soltu.DM.S001760, Soltu.DM.S001800, Soltu.DM.S001810, Soltu.DM.S001820, Soltu.DM.S001830, Soltu.DM.S001840, Soltu.DM.S001850, Soltu.DM.S001860, Soltu.DM.S001870, Soltu.DM.S001880, Soltu.DM.S001890, Soltu.DM.S001900, Soltu.DM.S001910, Soltu.DM.S001920, Soltu.DM.S001930, Soltu.DM.S001940, Soltu.DM.S001950, Soltu.DM.S001960, Soltu.DM.S001970, Soltu.DM.S001980, Soltu.DM.S001990, Soltu.DM.S002000, Soltu.DM.S002010,
Soltu.DM.S002040, Soltu.DM.S002060, Soltu.DM.S002070, Soltu.DM.S002080, Soltu.DM.S002090, Soltu.DM.S002100, Soltu.DM.S002110, Soltu.DM.S002120, Soltu.DM.S002130, Soltu.DM.S002140, Soltu.DM.S002150, Soltu.DM.S002160, Soltu.DM.S002170, Soltu.DM.S002180, Soltu.DM.S002190, Soltu.DM.S002240, Soltu.DM.S002250, Soltu.DM.S002260, Soltu.DM.S002270, Soltu.DM.S002280, Soltu.DM.S002290, Soltu.DM.S002300, Soltu.DM.S002310, Soltu.DM.S002320, Soltu.DM.S002330,
Soltu.DM.S002340, Soltu.DM.S002350, Soltu.DM.S002360, Soltu.DM.S002370, Soltu.DM.S002380, Soltu.DM.S002390, Soltu.DM.S002410, Soltu.DM.S002430, Soltu.DM.S002450, Soltu.DM.S002460, Soltu.DM.S002470, Soltu.DM.S002480, Soltu.DM.S002500, Soltu.DM.S002520, Soltu.DM.S002530, Soltu.DM.S002540, Soltu.DM.S002550, Soltu.DM.S002560, Soltu.DM.S002570, Soltu.DM.S002580, Soltu.DM.S002590, Soltu.DM.S002600, Soltu.DM.S002610, Soltu.DM.S002620, Soltu.DM.S002630,
Soltu.DM.S002640, Soltu.DM.S002650, Soltu.DM.S002660, Soltu.DM.S002670, Sotub01g005050, Sotub01g005060, Sotub01g005490, Sotub01g005810, Sotub01g005850, Sotub01g006100, Sotub01g006140, Sotub01g006250, Sotub01g006270, Sotub01g006450, Sotub01g006550, Sotub01g006740, Sotub01g006840, Sotub01g006880, Sotub01g006930, Sotub01g006940, Sotub01g007000, Sotub01g007040, Sotub01g007110, Sotub01g007320, Sotub01g007380,
Sotub01g007940, Sotub01g008160, Sotub01g008310, Sotub01g008400, Sotub01g008540, Sotub01g008560, Sotub01g008810, Sotub01g008850, Sotub01g008900, Sotub01g009050, Sotub01g009100, Sotub01g009210, Sotub01g009250, Sotub01g009340, Sotub01g009490, Sotub01g009590, Sotub01g009600, Sotub01g009620, Sotub01g009630, Sotub01g009650, Sotub01g009680, Sotub01g009840, Sotub01g009960, Sotub01g010080, Sotub01g010210,
Sotub01g010230, Sotub01g010240, Sotub01g010270, Sotub01g010440, Sotub01g010520, Sotub01g010560, Sotub01g010580, Sotub01g010590, Sotub01g010630, Sotub01g010640, Sotub01g010660, Sotub01g010710, Sotub01g010740, Sotub01g010780, Sotub01g010790, Sotub01g010800, Sotub01g010810, Sotub01g010820, Sotub01g010860, Sotub01g010870, Sotub01g010880, Sotub01g010890, Sotub01g010940, Sotub01g010970, Sotub01g011020,
Sotub01g011040, Sotub01g011050, Sotub01g011060, Sotub01g011070, Sotub01g011120, Sotub01g011130, Sotub01g011160, Sotub01g011170, Sotub01g011180, Sotub01g011300, Sotub01g011310, Sotub01g011320, Sotub01g011330, Sotub01g011340, Sotub01g011350, Sotub01g011360, Sotub01g011380, Sotub01g011390, Sotub01g011410, Sotub01g011440, Sotub01g011460, Sotub01g011500, Sotub01g011580, Sotub01g011610, Sotub01g011620,
Sotub01g011770, Sotub01g011780, Sotub01g011790, Sotub01g011800, Sotub01g011840, Sotub01g011900, Sotub01g011970, Sotub01g011990, Sotub01g012010, Sotub01g012030, Sotub01g012040, Sotub01g012070, Sotub01g012080, Sotub01g012250, Sotub01g012280, Sotub01g012290, Sotub01g012300, Sotub01g012310, Sotub01g012360, Sotub01g012370, Sotub01g012400, Sotub01g012430, Sotub01g012460, Sotub01g012470, Sotub01g012480,
Sotub01g012490, Sotub01g012500, Sotub01g012510, Sotub01g012520, Sotub01g012530, Sotub01g012560, Sotub01g012570, Sotub01g012620, Sotub01g012630, Sotub01g012660, Sotub01g012740, Sotub01g012750, Sotub01g012760, Sotub01g012770, Sotub01g012780, Sotub01g012790, Sotub01g012830, Sotub01g012860, Sotub01g012890, Sotub01g012920, Sotub01g012930, Sotub01g012940, Sotub01g012970, Sotub01g013000, Sotub01g013040,
Sotub01g013050, Sotub01g013070, Sotub01g013080, Sotub01g013150, Sotub01g013200, Sotub01g013210, Sotub01g013260, Sotub01g013300, Sotub01g013360, Sotub01g013370, Sotub01g013430, Sotub01g013450, Sotub01g013510, Sotub01g013520, Sotub01g013530, Sotub01g013630, Sotub01g013650, Sotub01g013690, Sotub01g013700, Sotub01g013710, Sotub01g013730, Sotub01g013750, Sotub01g013760, Sotub01g013770, Sotub01g013800,
Sotub01g013810, Sotub01g013830, Sotub01g013860, Sotub01g013900, Sotub01g013910, Sotub01g013930, Sotub01g014070, Sotub01g014080, Sotub01g014100, Sotub01g014110, Sotub01g014120, Sotub01g014210, Sotub01g014250, Sotub01g014260, Sotub01g014320, Sotub01g014340, Sotub01g014350, Sotub01g014360, Sotub01g014370, Sotub01g014380, Sotub01g014410, Sotub01g014550, Sotub01g014620, Sotub01g014810, Sotub01g014870,
Sotub01g014900, Sotub01g014950, Sotub01g014960, Sotub01g015000, Sotub01g015050, Sotub01g015070, Sotub01g015090, Sotub01g015110, Sotub01g015180, Sotub01g015190, Sotub01g015200, Sotub01g015260, Sotub01g015270, Sotub01g015290, Sotub01g015360, Sotub01g015460, Sotub01g015530, Sotub01g015550, Sotub01g015600, Sotub01g015610, Sotub01g015620, Sotub01g015630, Sotub01g015640, Sotub01g015690, Sotub01g015700,
Sotub01g015710, Sotub01g015810, Sotub01g015850, Sotub01g015860, Sotub01g015880, Sotub01g015900, Sotub01g015920, Sotub01g015930, Sotub01g015940, Sotub01g015970, Sotub01g015980, Sotub01g015990, Sotub01g016050, Sotub01g016080, Sotub01g016090, Sotub01g016390, Sotub01g016400, Sotub01g016410, Sotub01g016470, Sotub01g016480, Sotub01g016490, Sotub01g016540, Sotub01g016560, Sotub01g016590, Sotub01g016680,
Sotub01g016700, Sotub01g016760, Sotub01g016770, Sotub01g016810, Sotub01g016820, Sotub01g016830, Sotub01g016840, Sotub01g016930, Sotub01g016970, Sotub01g017000, Sotub01g017010, Sotub01g017020, Sotub01g017030, Sotub01g017080, Sotub01g017140, Sotub01g017220, Sotub01g017230, Sotub01g017240, Sotub01g017270, Sotub01g017280, Sotub01g017290, Sotub01g017300, Sotub01g017320, Sotub01g017330, Sotub01g017430,
Sotub01g017490, Sotub01g017510, Sotub01g017520, Sotub01g017680, Sotub01g017700, Sotub01g017720, Sotub01g017730, Sotub01g017780, Sotub01g017820, Sotub01g017840, Sotub01g017920, Sotub01g017990, Sotub01g018030, Sotub01g018050, Sotub01g018090, Sotub01g018100, Sotub01g018120, Sotub01g018140, Sotub01g018150, Sotub01g018190, Sotub01g018200, Sotub01g018240, Sotub01g018260, Sotub01g018290, Sotub01g018300,
Sotub01g018310, Sotub01g018320, Sotub01g018350, Sotub01g018370, Sotub01g018380, Sotub01g018410, Sotub01g018470, Sotub01g018480, Sotub01g018490, Sotub01g018520, Sotub01g018530, Sotub01g018550, Sotub01g018610, Sotub01g018630, Sotub01g018730, Sotub01g018740, Sotub01g018750, Sotub01g018780, Sotub01g018800, Sotub01g018820, Sotub01g018830, Sotub01g018840, Sotub01g018850, Sotub01g018860, Sotub01g018950,
Sotub01g018990, Sotub01g019020, Sotub01g019050, Sotub01g019060, Sotub01g019070, Sotub01g019080, Sotub01g019100, Sotub01g019110, Sotub01g019140, Sotub01g019180, Sotub01g019230, Sotub01g019310, Sotub01g019330, Sotub01g019350, Sotub01g019380, Sotub01g019390, Sotub01g019400, Sotub01g019420, Sotub01g019440, Sotub01g019450, Sotub01g019520, Sotub01g019560, Sotub01g019570, Sotub01g019580, Sotub01g019600,
Sotub01g019610, Sotub01g019630, Sotub01g019640, Sotub01g019670, Sotub01g019720, Sotub01g019770, Sotub01g019890, Sotub01g019920, Sotub01g019940, Sotub01g019970, Sotub01g019980, Sotub01g019990, Sotub01g020000, Sotub01g020010, Sotub01g020060, Sotub01g020110, Sotub01g020200, Sotub01g020210, Sotub01g020260, Sotub01g020280, Sotub01g020290, Sotub01g020310, Sotub01g020320, Sotub01g020330, Sotub01g020410,
Sotub01g020460, Sotub01g020520, Sotub01g020530, Sotub01g020710, Sotub01g020720, Sotub01g020730, Sotub01g020830, Sotub01g020850, Sotub01g021010, Sotub01g021060, Sotub01g021090, Sotub01g021160, Sotub01g021210, Sotub01g021290, Sotub01g021300, Sotub01g021310, Sotub01g021530, Sotub01g021590, Sotub01g021600, Sotub01g021610, Sotub01g021820, Sotub01g021830, Sotub01g021890, Sotub01g022020, Sotub01g022090,
Sotub01g022150, Sotub01g022160, Sotub01g022220, Sotub01g022230, Sotub01g022290, Sotub01g022350, Sotub01g022550, Sotub01g022570, Sotub01g022800, Sotub01g023060, Sotub01g023120, Sotub01g023180, Sotub01g023330, Sotub01g023420, Sotub01g023450, Sotub01g023460, Sotub01g023550, Sotub01g023780, Sotub01g023930, Sotub01g023950, Sotub01g024050, Sotub01g024220, Sotub01g024270, Sotub01g024280, Sotub01g024410,
Sotub01g024610, Sotub01g024720, Sotub01g024900, Sotub01g025080, Sotub01g025090, Sotub01g025260, Sotub01g025310, Sotub01g025370, Sotub01g025730, Sotub01g025850, Sotub01g025890, Sotub01g026170, Sotub01g026440, Sotub01g026520, Sotub01g026600, Sotub01g026670, Sotub01g026740, Sotub01g026900, Sotub01g027100, Sotub01g027270, Sotub01g027320, Sotub01g027370, Sotub01g027380, Sotub01g028010, Sotub01g028020,
Sotub01g028210, Sotub01g028410, Sotub01g028430, Sotub01g028640, Sotub01g028960, Sotub01g029370, Sotub01g029420, Sotub01g029450, Sotub01g029470, Sotub01g029480, Sotub01g029490, Sotub01g029500, Sotub01g029520, Sotub01g029550, Sotub01g029920, Sotub01g030000, Sotub01g030160, Sotub01g030670, Sotub01g030700, Sotub01g030880, Sotub01g031060, Sotub01g031590, Sotub01g031630, Sotub01g031780, Sotub01g031810,
Sotub01g031920, Sotub01g031970, Sotub01g032020, Sotub01g032270, Sotub01g032300, Sotub01g032660, Sotub01g032780, Sotub01g032820, Sotub01g033260, Sotub01g033650, Sotub01g033720, Sotub01g034250, Sotub01g034530, Sotub01g034830, Sotub01g034900, Sotub01g034930, Sotub01g035120, Sotub01g035190, Sotub01g035200, Sotub01g035210, Sotub01g035220, Sotub01g035230, Sotub01g035950, Sotub01g035990, Sotub01g036180,
Sotub01g036210, Sotub01g036220, Sotub01g036230, Sotub01g036430, Sotub01g036650, Sotub01g036680, Sotub01g037190, Sotub01g037350, Sotub01g037530, Sotub01g037590, Sotub01g038100, Sotub01g038130, Sotub01g038350, Sotub01g039040, Sotub01g039050, Sotub01g039180, Sotub01g039240, Sotub01g039360, Sotub01g039510, Sotub01g039570, Sotub01g039590, Sotub01g039840, Sotub01g039890, Sotub01g040180, Sotub01g040530,
Sotub01g040540, Sotub01g040560, Sotub01g040920, Sotub01g041090, Sotub01g041160, Sotub01g041580, Sotub01g041710, Sotub01g041990, Sotub01g042000, Sotub01g042180, Sotub01g042310, Sotub01g042470, Sotub01g042520, Sotub01g042710, Sotub01g042980, Sotub01g043040, Sotub01g043110, Sotub01g043120, Sotub01g043500, Sotub01g044120, Sotub01g044220, Sotub01g044290, Sotub01g044410, Sotub01g044600, Sotub01g045200,
Sotub01g045620, Sotub01g045690, Sotub01g045950, Sotub01g046150, Sotub01g046200, Sotub01g046290, Sotub01g046390, Sotub01g046430, Sotub01g046440, Sotub01g046480, Sotub01g046550, Sotub01g046830, Sotub01g046880, Sotub01g047050, Sotub01g047300, Sotub01g047310, Sotub01g047680, Sotub01g047770, Sotub01g047790, Sotub01g047880, Sotub01g048030, Sotub01g048040, Sotub01g048050, Sotub01g048060, Sotub01g048070,
Sotub01g048080, Sotub01g048130, Sotub01g048150, Sotub01g048160, Sotub01g048190, Sotub01g048200, Sotub01g048220, Sotub01g048230, Sotub01g048240, Sotub01g048250, Sotub01g048260, Sotub01g048270, Sotub01g048280, Sotub01g048300, Sotub01g048310, Sotub01g048320, Sotub01g048330, Sotub01g048340, Sotub01g048370, Sotub01g048380, Sotub01g048410, Sotub01g048420, Sotub01g048600, Sotub01g048920, Sotub01g049100,
Sotub01g049210, Sotub01g049350, Sotub01g049570, Sotub01g049620, Sotub01g049790, Sotub01g049800, Sotub01g049850, Sotub01g049990, Sotub02g005010, Sotub02g005020, Sotub02g005080, Sotub02g005100, Sotub02g005110, Sotub02g005190, Sotub02g005210, Sotub02g005230, Sotub02g005310, Sotub02g005320, Sotub02g005360, Sotub02g005450, Sotub02g005530, Sotub02g005540, Sotub02g005570, Sotub02g005580, Sotub02g005590,
Sotub02g005600, Sotub02g005610, Sotub02g005640, Sotub02g005650, Sotub02g005660, Sotub02g005670, Sotub02g005680, Sotub02g005690, Sotub02g005720, Sotub02g005780, Sotub02g005790, Sotub02g005800, Sotub02g005820, Sotub02g005970, Sotub02g006090, Sotub02g006110, Sotub02g006120, Sotub02g006140, Sotub02g006190, Sotub02g006230, Sotub02g006260, Sotub02g006320, Sotub02g006330, Sotub02g006390, Sotub02g006420,
Sotub02g006460, Sotub02g006490, Sotub02g006500, Sotub02g006600, Sotub02g006670, Sotub02g006720, Sotub02g006740, Sotub02g006780, Sotub02g006840, Sotub02g007000, Sotub02g007010, Sotub02g007040, Sotub02g007050, Sotub02g007080, Sotub02g007090, Sotub02g007150, Sotub02g007170, Sotub02g007240, Sotub02g007260, Sotub02g007270, Sotub02g007350, Sotub02g007380, Sotub02g007450, Sotub02g007480, Sotub02g007490,
Sotub02g007520, Sotub02g007570, Sotub02g007620, Sotub02g007700, Sotub02g007730, Sotub02g007790, Sotub02g007850, Sotub02g007960, Sotub02g007970, Sotub02g008000, Sotub02g008040, Sotub02g008150, Sotub02g008240, Sotub02g008450, Sotub02g008490, Sotub02g008540, Sotub02g008580, Sotub02g008590, Sotub02g008620, Sotub02g008680, Sotub02g008690, Sotub02g008700, Sotub02g008760, Sotub02g008800, Sotub02g008820,
Sotub02g008830, Sotub02g008850, Sotub02g008870, Sotub02g008880, Sotub02g008890, Sotub02g008900, Sotub02g008930, Sotub02g009030, Sotub02g009120, Sotub02g009150, Sotub02g009180, Sotub02g009210, Sotub02g009240, Sotub02g009280, Sotub02g009300, Sotub02g009430, Sotub02g009440, Sotub02g009590, Sotub02g009600, Sotub02g009670, Sotub02g009860, Sotub02g009910, Sotub02g009940, Sotub02g009950, Sotub02g010130,
Sotub02g010140, Sotub02g010250, Sotub02g010400, Sotub02g010410, Sotub02g010660, Sotub02g010690, Sotub02g010750, Sotub02g010850, Sotub02g010860, Sotub02g010990, Sotub02g011060, Sotub02g011460, Sotub02g011630, Sotub02g011770, Sotub02g011780, Sotub02g012080, Sotub02g012090, Sotub02g012100, Sotub02g012220, Sotub02g012230, Sotub02g012260, Sotub02g012300, Sotub02g012350, Sotub02g012360, Sotub02g012450,
Sotub02g012500, Sotub02g012630, Sotub02g012720, Sotub02g012730, Sotub02g012840, Sotub02g012940, Sotub02g013230, Sotub02g013240, Sotub02g013400, Sotub02g013550, Sotub02g013620, Sotub02g013630, Sotub02g013670, Sotub02g013680, Sotub02g013740, Sotub02g013770, Sotub02g014020, Sotub02g014240, Sotub02g014660, Sotub02g014670, Sotub02g014790, Sotub02g014890, Sotub02g015080, Sotub02g015090, Sotub02g015130,
Sotub02g015200, Sotub02g015210, Sotub02g015220, Sotub02g015230, Sotub02g015440, Sotub02g015960, Sotub02g015970, Sotub02g015980, Sotub02g016200, Sotub02g016210, Sotub02g016330, Sotub02g016350, Sotub02g016370, Sotub02g016460, Sotub02g016480, Sotub02g016530, Sotub02g016790, Sotub02g016870, Sotub02g017010, Sotub02g017210, Sotub02g017290, Sotub02g017760, Sotub02g017910, Sotub02g018030, Sotub02g018370,
Sotub02g018460, Sotub02g018490, Sotub02g018840, Sotub02g019420, Sotub02g019710, Sotub02g019730, Sotub02g019970, Sotub02g020020, Sotub02g020050, Sotub02g020260, Sotub02g020290, Sotub02g020300, Sotub02g020440, Sotub02g020610, Sotub02g020620, Sotub02g020760, Sotub02g020920, Sotub02g020940, Sotub02g021450, Sotub02g021530, Sotub02g021580, Sotub02g021720, Sotub02g021730, Sotub02g021750, Sotub02g022140,
Sotub02g022270, Sotub02g022360, Sotub02g022500, Sotub02g022760, Sotub02g022930, Sotub02g023140, Sotub02g023730, Sotub02g023910, Sotub02g024200, Sotub02g024390, Sotub02g024580, Sotub02g024610, Sotub02g024800, Sotub02g024880, Sotub02g025060, Sotub02g025280, Sotub02g025380, Sotub02g025600, Sotub02g025800, Sotub02g025880, Sotub02g025890, Sotub02g026100, Sotub02g026250, Sotub02g026480, Sotub02g027110,
Sotub02g027390, Sotub02g027400, Sotub02g027410, Sotub02g027430, Sotub02g028040, Sotub02g028370, Sotub02g028420, Sotub02g028570, Sotub02g028640, Sotub02g028850, Sotub02g028900, Sotub02g029030, Sotub02g029170, Sotub02g029550, Sotub02g029600, Sotub02g029810, Sotub02g029990, Sotub02g030140, Sotub02g030400, Sotub02g030590, Sotub02g030600, Sotub02g031460, Sotub02g031620, Sotub02g031680, Sotub02g031820,
Sotub02g032050, Sotub02g032340, Sotub02g032770, Sotub02g033280, Sotub02g033410, Sotub02g033430, Sotub02g033520, Sotub02g033700, Sotub02g033740, Sotub02g033870, Sotub02g033980, Sotub02g034200, Sotub02g034370, Sotub02g034460, Sotub02g034730, Sotub02g034840, Sotub02g035140, Sotub02g035190, Sotub02g035220, Sotub02g035620, Sotub02g035630, Sotub02g035790, Sotub02g035860, Sotub02g036000, Sotub02g036360,
Sotub02g036390, Sotub02g036760, Sotub02g036810, Sotub02g037060, Sotub02g037210, Sotub02g037260, Sotub02g037400, Sotub02g037410, Sotub02g037420, Sotub02g037740, Sotub02g037750, Sotub02g037820, Sotub02g037830, Sotub02g037870, Sotub02g037970, Sotub02g037980, Sotub03g005130, Sotub03g005640, Sotub03g005720, Sotub03g006370, Sotub03g006380, Sotub03g006390, Sotub03g006420, Sotub03g006510, Sotub03g006640,
Sotub03g006680, Sotub03g006700, Sotub03g006720, Sotub03g006760, Sotub03g006770, Sotub03g006820, Sotub03g006860, Sotub03g006870, Sotub03g006880, Sotub03g006890, Sotub03g006900, Sotub03g006940, Sotub03g006960, Sotub03g007000, Sotub03g007020, Sotub03g007070, Sotub03g007120, Sotub03g007130, Sotub03g007240, Sotub03g007270, Sotub03g007440, Sotub03g007480, Sotub03g007970, Sotub03g007980, Sotub03g007990,
Sotub03g008000, Sotub03g008050, Sotub03g008240, Sotub03g008390, Sotub03g008400, Sotub03g008490, Sotub03g008500, Sotub03g008510, Sotub03g008520, Sotub03g008600, Sotub03g008650, Sotub03g008680, Sotub03g008740, Sotub03g009200, Sotub03g009270, Sotub03g009280, Sotub03g009290, Sotub03g009480, Sotub03g009520, Sotub03g009560, Sotub03g009690, Sotub03g009760, Sotub03g009790, Sotub03g009820, Sotub03g009930,
Sotub03g009940, Sotub03g009980, Sotub03g009990, Sotub03g010060, Sotub03g010190, Sotub03g010510, Sotub03g010540, Sotub03g010560, Sotub03g010570, Sotub03g010630, Sotub03g010640, Sotub03g010740, Sotub03g010760, Sotub03g010770, Sotub03g010780, Sotub03g010820, Sotub03g010850, Sotub03g010930, Sotub03g010960, Sotub03g011030, Sotub03g011050, Sotub03g011090, Sotub03g011100, Sotub03g011160, Sotub03g011180,
Sotub03g011190, Sotub03g011220, Sotub03g011240, Sotub03g011290, Sotub03g011300, Sotub03g011320, Sotub03g011350, Sotub03g011450, Sotub03g011460, Sotub03g011510, Sotub03g011530, Sotub03g011550, Sotub03g011610, Sotub03g011660, Sotub03g011710, Sotub03g011750, Sotub03g011780, Sotub03g011840, Sotub03g011880, Sotub03g012090, Sotub03g012100, Sotub03g012310, Sotub03g012320, Sotub03g012370, Sotub03g012390,
Sotub03g012410, Sotub03g012460, Sotub03g012520, Sotub03g012530, Sotub03g012730, Sotub03g012870, Sotub03g013460, Sotub03g013800, Sotub03g013850, Sotub03g013990, Sotub03g014050, Sotub03g014410, Sotub03g014470, Sotub03g014480, Sotub03g014570, Sotub03g014590, Sotub03g014600, Sotub03g014710, Sotub03g014820, Sotub03g015710, Sotub03g015740, Sotub03g015770, Sotub03g015830, Sotub03g015870, Sotub03g015900,
Sotub03g015930, Sotub03g015980, Sotub03g015990, Sotub03g016360, Sotub03g016370, Sotub03g016380, Sotub03g016390, Sotub03g016420, Sotub03g016430, Sotub03g016560, Sotub03g016640, Sotub03g016680, Sotub03g016740, Sotub03g016760, Sotub03g016960, Sotub03g017110, Sotub03g017380, Sotub03g017570, Sotub03g017580, Sotub03g017960, Sotub03g018400, Sotub03g018410, Sotub03g018460, Sotub03g018600, Sotub03g018690,
Sotub03g018710, Sotub03g018790, Sotub03g018810, Sotub03g018890, Sotub03g018910, Sotub03g019010, Sotub03g019020, Sotub03g019080, Sotub03g019170, Sotub03g019290, Sotub03g019460, Sotub03g019470, Sotub03g019500, Sotub03g019510, Sotub03g019520, Sotub03g019530, Sotub03g019590, Sotub03g019610, Sotub03g019670, Sotub03g019680, Sotub03g019860, Sotub03g019870, Sotub03g019890, Sotub03g019910, Sotub03g019930,
Sotub03g019980, Sotub03g020050, Sotub03g020080, Sotub03g020090, Sotub03g020160, Sotub03g020170, Sotub03g020190, Sotub03g020200, Sotub03g020230, Sotub03g020240, Sotub03g020300, Sotub03g020320, Sotub03g020450, Sotub03g020500, Sotub03g020580, Sotub03g020620, Sotub03g020650, Sotub03g020680, Sotub03g020750, Sotub03g020760, Sotub03g020870, Sotub03g020940, Sotub03g020980, Sotub03g020990, Sotub03g021020,
Sotub03g021030, Sotub03g021040, Sotub03g021050, Sotub03g021100, Sotub03g021110, Sotub03g021320, Sotub03g021430, Sotub03g021480, Sotub03g021550, Sotub03g021560, Sotub03g021570, Sotub03g021600, Sotub03g021630, Sotub03g021640, Sotub03g021660, Sotub03g021700, Sotub03g021760, Sotub03g021810, Sotub03g021880, Sotub03g021890, Sotub03g021900, Sotub03g021920, Sotub03g021930, Sotub03g021950, Sotub03g021990,
Sotub03g022040, Sotub03g022080, Sotub03g022090, Sotub03g022100, Sotub03g022120, Sotub03g022130, Sotub03g022190, Sotub03g022240, Sotub03g022250, Sotub03g022290, Sotub03g022300, Sotub03g022390, Sotub03g022870, Sotub03g023030, Sotub03g023050, Sotub03g023060, Sotub03g023120, Sotub03g023190, Sotub03g023360, Sotub03g023560, Sotub03g023650, Sotub03g024000, Sotub03g024030, Sotub03g024170, Sotub03g024350,
Sotub03g024430, Sotub03g024960, Sotub03g025160, Sotub03g025240, Sotub03g026020, Sotub03g026460, Sotub03g026500, Sotub03g026510, Sotub03g026520, Sotub03g026560, Sotub03g026590, Sotub03g026800, Sotub03g027170, Sotub03g027510, Sotub03g027520, Sotub03g027630, Sotub03g029160, Sotub03g029290, Sotub03g029670, Sotub03g029680, Sotub03g029960, Sotub03g030050, Sotub03g030090, Sotub03g030570, Sotub03g031060,
Sotub03g031090, Sotub03g031220, Sotub03g031580, Sotub03g031890, Sotub03g031910, Sotub03g032040, Sotub03g032130, Sotub03g033200, Sotub03g033270, Sotub03g033550, Sotub03g033610, Sotub03g033630, Sotub03g033750, Sotub03g033830, Sotub03g033900, Sotub03g033970, Sotub03g034330, Sotub03g034580, Sotub03g035470, Sotub03g035710, Sotub03g035810, Sotub03g036060, Sotub03g036130, Sotub03g036450, Sotub03g036640,
Sotub04g005080, Sotub04g005550, Sotub04g005570, Sotub04g005600, Sotub04g005610, Sotub04g005700, Sotub04g005810, Sotub04g006070, Sotub04g006190, Sotub04g006320, Sotub04g006460, Sotub04g006580, Sotub04g006590, Sotub04g007140, Sotub04g007150, Sotub04g007160, Sotub04g007420, Sotub04g007470, Sotub04g007520, Sotub04g007530, Sotub04g007700, Sotub04g007780, Sotub04g008050, Sotub04g008060, Sotub04g008150
